Pathway: Porphyrin metabolism - Hafnia paralvei
KEGG pathway hpar00860
Organism: Hafnia paralvei (Prokaryotes > Bacteria > Enterobacteria > Hafnia)
The steps and any description are KEGG's general ones. This genome's genes are matched to them by orthology.
Class: Metabolism > Metabolism of cofactors and vitamins

Porphyrins are a group of chemical compounds with the backbone ring structure consisting of four linked pyrrole units. Metal complexes of porphyrins, as well as those of corrinoids with the one-carbon shorter ring structure, play important biological roles. They include iron-containing heme, magnesium-containing chlorophyll, nickel-containing coenzyme F430 and cobalt-containing cobamide (such as vitamin B12 coenzyme) as shown in this map.

## Heme biosynthesis, plants and bacteria, glutamate => heme (module M00121, complete in this genome)
1) L-Glutamate => L-Glutamyl-tRNA(Glu). tRNA(Glu) + L-Glutamate + ATP <=> L-Glutamyl-tRNA(Glu) + Diphosphate + AMP (R05578, EC 6.1.1.17). Catalysed by glutamyl-tRNA synthetase: AL518_18270.
2) L-Glutamyl-tRNA(Glu) => (S)-4-Amino-5-oxopentanoate. L-Glutamyl-tRNA(Glu) + NADPH + H+ <=> (S)-4-Amino-5-oxopentanoate + tRNA(Glu) + NADP+ (R04109, EC 1.2.1.70). Catalysed by glutamyl-tRNA reductase: AL518_16180.
3) (S)-4-Amino-5-oxopentanoate => 5-Aminolevulinate. 5-Aminolevulinate <=> (S)-4-Amino-5-oxopentanoate (R02272, EC 5.4.3.8). Catalysed by glutamate-1-semialdehyde 2,1-aminomutase: hemL (AL518_00145).
4) 5-Aminolevulinate => Porphobilinogen. 2 5-Aminolevulinate <=> Porphobilinogen + 2 H2O (R00036, EC 4.2.1.24). Catalysed by porphobilinogen synthase: AL518_03505.
5) Porphobilinogen => Hydroxymethylbilane. 4 Porphobilinogen + H2O <=> Hydroxymethylbilane + 4 Ammonia (R00084, EC 2.5.1.61). Catalysed by hydroxymethylbilane synthase: AL518_03810.
6) Hydroxymethylbilane => Uroporphyrinogen III. Hydroxymethylbilane <=> Uroporphyrinogen III + H2O (R03165, EC 4.2.1.75). Catalysed by uroporphyrinogen-III synthase: AL518_03815.
7) Uroporphyrinogen III => Coproporphyrinogen III. Uroporphyrinogen III <=> Coproporphyrinogen III + 4 CO2 (R03197, EC 4.1.1.37). Catalysed by uroporphyrinogen decarboxylase: AL518_03300.
8) Coproporphyrinogen III => Protoporphyrinogen IX. Coproporphyrinogen III + Oxygen <=> Protoporphyrinogen IX + 2 CO2 + 2 H2O (R03220, EC 1.3.3.3). Catalysed by coproporphyrinogen III oxidase: AL518_18445. Alternatively: Coproporphyrinogen III + 2 S-Adenosyl-L-methionine <=> Protoporphyrinogen IX + 2 CO2 + 2 L-Methionine + 2 5'-Deoxyadenosine (R06895, EC 1.3.98.3). Catalysed by oxygen-independent coproporphyrinogen III oxidase: hemN (AL518_04975).
9) Protoporphyrinogen IX => Protoporphyrin. Protoporphyrinogen IX + 3 Quinone <=> Protoporphyrin + 3 Hydroquinone (R09489, EC 1.3.5.3). Catalysed by menaquinone-dependent protoporphyrinogen oxidase: AL518_03455.
10) Protoporphyrin => Heme. Protoporphyrin + Fe2+ <=> Heme + 2 H+ (R00310, EC 4.98.1.1). Catalysed by protoporphyrin/coproporphyrin ferrochelatase: AL518_10280.

## Cobalamin biosynthesis, cobyrinate a,c-diamide => cobalamin (module M00122, complete in this genome)
1) Cob(II)yrinate a,c diamide => Adenosyl cobyrinate a,c diamide. 2 ATP + 2 Cob(II)yrinate a,c diamide + [Reduced NADPH---hemoprotein reductase] <=> 2 Triphosphate + 2 Adenosyl cobyrinate a,c diamide + [Oxidized NADPH---hemoprotein reductase] (R12184, EC 2.5.1.17). Catalysed by cob(I)alamin adenosyltransferase: cobO (AL518_14095).
2) Adenosyl cobyrinate a,c diamide => Adenosyl cobyrinate hexaamide. Adenosyl cobyrinate a,c diamide + 4 L-Glutamine + 4 ATP + 4 H2O <=> Adenosyl cobyrinate hexaamide + 4 L-Glutamate + 4 Orthophosphate + 4 ADP (R05225, EC 6.3.5.10). Catalysed by adenosylcobyric acid synthase: AL518_20270.
3) Adenosyl cobyrinate hexaamide => Adenosyl cobinamide. ATP + Adenosyl cobyrinate hexaamide + (R)-1-Aminopropan-2-ol <=> ADP + Orthophosphate + Adenosyl cobinamide (R07302, EC 6.3.1.10). Catalysed by adenosylcobinamide-phosphate synthase: AL518_00010.
4) Adenosyl cobinamide => Adenosyl cobinamide phosphate. Adenosyl cobinamide + ATP <=> Adenosyl cobinamide phosphate + ADP (R05221, EC 2.7.1.156). Catalysed by adenosylcobinamide kinase / adenosylcobinamide-phosphate guanylyltransferase: AL518_20265. Alternatively: Adenosyl cobinamide + GTP <=> Adenosyl cobinamide phosphate + GDP (R06558, EC 2.7.1.156). Catalysed by adenosylcobinamide kinase / adenosylcobinamide-phosphate guanylyltransferase: AL518_20265.
  Alternative to steps 3-4: Adenosyl cobyrinate hexaamide => Adenosyl cobinamide phosphate. Adenosyl cobyrinate hexaamide + D-1-Aminopropan-2-ol O-phosphate + ATP <=> Adenosyl cobinamide phosphate + ADP + Orthophosphate (R06529, EC 6.3.1.10). Catalysed by adenosylcobinamide-phosphate synthase: AL518_00010.
5) Adenosyl cobinamide phosphate => Adenosine-GDP-cobinamide. Adenosyl cobinamide phosphate + GTP <=> Adenosine-GDP-cobinamide + Diphosphate (R05222, EC 2.7.7.62). Catalysed by adenosylcobinamide kinase / adenosylcobinamide-phosphate guanylyltransferase: AL518_20265.
6) New starting compound: Dimethylbenzimidazole => N1-(5-Phospho-alpha-D-ribosyl)-5,6-dimethylbenzimidazole. Nicotinate D-ribonucleotide + Dimethylbenzimidazole <=> Nicotinate + N1-(5-Phospho-alpha-D-ribosyl)-5,6-dimethylbenzimidazole + H+ (R04148, EC 2.4.2.21). Catalysed by nicotinate-nucleotide--dimethylbenzimidazole phosphoribosyltransferase: cobT (AL518_20260).
7) N1-(5-Phospho-alpha-D-ribosyl)-5,6-dimethylbenzimidazole => alpha-Ribazole. N1-(5-Phospho-alpha-D-ribosyl)-5,6-dimethylbenzimidazole + H2O <=> alpha-Ribazole + Orthophosphate (R04594, EC 3.1.3.73). Catalysed by alpha-ribazole phosphatase: AL518_14090.
8) Adenosine-GDP-cobinamide + alpha-Ribazole => Cobamide coenzyme. Cobamide coenzyme + GMP <=> Adenosine-GDP-cobinamide + alpha-Ribazole (R05223, EC 2.7.8.26). Catalysed by adenosylcobinamide-GDP ribazoletransferase: AL518_14085.

## Siroheme biosynthesis, glutamyl-tRNA => siroheme (module M00846, complete in this genome)
1) L-Glutamyl-tRNA(Glu) => (S)-4-Amino-5-oxopentanoate. Reaction R04109 (AL518_16180), as in step 2 of module M00121.
2) (S)-4-Amino-5-oxopentanoate => 5-Aminolevulinate. Reaction R02272 (hemL), as in step 3 of module M00121.
3) 5-Aminolevulinate => Porphobilinogen. Reaction R00036 (AL518_03505), as in step 4 of module M00121.
4) Porphobilinogen => Hydroxymethylbilane. Reaction R00084 (AL518_03810), as in step 5 of module M00121.
5) Hydroxymethylbilane => Uroporphyrinogen III. Reaction R03165 (AL518_03815), as in step 6 of module M00121.
6) Uroporphyrinogen III => Precorrin 2. 2 S-Adenosyl-L-methionine + Uroporphyrinogen III <=> 2 S-Adenosyl-L-homocysteine + Precorrin 2 (R03194, EC 2.1.1.107). Catalysed by uroporphyrin-III C-methyltransferase / precorrin-2 dehydrogenase / sirohydrochlorin ferrochelatase: cobA (AL518_06015); uroporphyrin-III C-methyltransferase: cobA (AL518_16420); uroporphyrin-III C-methyltransferase: AL518_03820.
7) Precorrin 2 => Sirohydrochlorin. Precorrin 2 + NAD+ <=> Sirohydrochlorin + NADH + H+ (R03947, EC 1.3.1.76). Catalysed by uroporphyrin-III C-methyltransferase / precorrin-2 dehydrogenase / sirohydrochlorin ferrochelatase: cobA.
8) Sirohydrochlorin => Siroheme. Siroheme + 2 H+ <=> Fe2+ + Sirohydrochlorin (R02864, EC 4.99.1.4). Catalysed by uroporphyrin-III C-methyltransferase / precorrin-2 dehydrogenase / sirohydrochlorin ferrochelatase: cobA.

## Cobalamin biosynthesis, anaerobic, uroporphyrinogen III => sirohydrochlorin => cobyrinate a,c-diamide (module M00924, partly present)
1) Uroporphyrinogen III => Precorrin 2. Reaction R03194 (cobA, AL518_03820), as in step 6 of module M00846.
2) Precorrin 2 => Sirohydrochlorin. Reaction R03947 (cobA), as in step 7 of module M00846.
3) Sirohydrochlorin => Cobalt-sirohydrochlorin. Sirohydrochlorin + Cobalt ion <=> Cobalt-sirohydrochlorin + 2 H+ (R05807, EC 4.99.1.3). Catalysed by sirohydrochlorin cobaltochelatase: AL518_20300.
4) Cobalt-sirohydrochlorin => Cobalt-factor III. Cobalt-sirohydrochlorin + S-Adenosyl-L-methionine <=> Cobalt-factor III + S-Adenosyl-L-homocysteine (R05808, EC 2.1.1.151). Catalysed by precorrin-2/cobalt-factor-2 C20-methyltransferase: AL518_20295.
5) Cobalt-factor III => Cobalt-precorrin 4. S-Adenosyl-L-methionine + Cobalt-factor III + Reduced acceptor <=> S-Adenosyl-L-homocysteine + Cobalt-precorrin 4 + Acceptor (R11580, EC 2.1.1.272). Catalysed by precorrin-3B C17-methyltransferase / cobalt-factor III methyltransferase: cobJ (AL518_20310).
6) Cobalt-precorrin 4 => Cobalt-precorrin 5A. Cobalt-precorrin 4 + S-Adenosyl-L-methionine <=> Cobalt-precorrin 5A + S-Adenosyl-L-homocysteine (R05810, EC 2.1.1.271). Catalysed by precorrin-4/cobalt-precorrin-4 C11-methyltransferase: cbiF (AL518_20320).
7) Cobalt-precorrin 5A => Cobalt-precorrin 5B. Cobalt-precorrin 5A + H2O <=> Cobalt-precorrin 5B + Acetaldehyde (R07772, EC 3.7.1.12). Catalysed by cobalt-precorrin 5A hydrolase: cbiG (AL518_16300), AL518_20315.
8) Cobalt-precorrin 5B => Cobalt-precorrin 6. Cobalt-precorrin 5B + S-Adenosyl-L-methionine <=> Cobalt-precorrin 6 + S-Adenosyl-L-homocysteine (R07773, EC 2.1.1.195). Catalysed by cobalt-precorrin-5B (C1)-methyltransferase: cbiD (AL518_20335).
9) Cobalt-precorrin 6 => Cobalt-dihydro-precorrin 6. Cobalt-precorrin 6 + NADH + H+ <=> Cobalt-dihydro-precorrin 6 + NAD+ (R05812, EC 1.3.1.106). Catalysed by precorrin-6A/cobalt-precorrin-6A reductase: AL518_20305.
10) Cobalt-dihydro-precorrin 6 => Cobalt-precorrin 7. Cobalt-dihydro-precorrin 6 + S-Adenosyl-L-methionine <=> Cobalt-precorrin 7 + S-Adenosyl-L-homocysteine + CO2 (R07774, EC 2.1.1.196). Catalysed by cobalt-precorrin-6B (C15)-methyltransferase: AL518_20325.
11) Cobalt-precorrin 7 => Cobalt-precorrin 8. Cobalt-precorrin 7 + S-Adenosyl-L-methionine <=> Cobalt-precorrin 8 + S-Adenosyl-L-homocysteine (R07775, EC 2.1.1.289). Catalysed by cobalt-precorrin-7 (C5)-methyltransferase: AL518_20330.
12) Cobalt-precorrin 8 <=> Cobyrinate (R05814, EC 5.4.99.60). Catalysed by precorrin-8X/cobalt-precorrin-8 methylmutase: AL518_00005.
13) Cobyrinate => Cob(II)yrinate a,c diamide. Cobyrinate + 2 L-Glutamine + 2 ATP + 2 H2O <=> Cob(II)yrinate a,c diamide + 2 L-Glutamate + 2 ADP + 2 Orthophosphate (R05815, EC 6.3.5.11). Catalysed by cobyrinic acid a,c-diamide synthase: AL518_00015.

## Cobalamin biosynthesis, aerobic, uroporphyrinogen III => precorrin 2 => cobyrinate a,c-diamide (module M00925, partly present)
1) Uroporphyrinogen III => Precorrin 2. Reaction R03194 (cobA, AL518_03820), as in step 6 of module M00846.
2) Precorrin 2 => Precorrin 3A. S-Adenosyl-L-methionine + Precorrin 2 <=> S-Adenosyl-L-homocysteine + Precorrin 3A + H+ (R03948, EC 2.1.1.130). Catalysed by precorrin-2/cobalt-factor-2 C20-methyltransferase: AL518_20295.
3) Precorrin 3A => Precorrin 3B. Reaction R05217. No gene is listed for this step.
4) Precorrin 3B => Precorrin 4. S-Adenosyl-L-methionine + Precorrin 3B <=> S-Adenosyl-L-homocysteine + Precorrin 4 (R05180, EC 2.1.1.131). Catalysed by precorrin-3B C17-methyltransferase / cobalt-factor III methyltransferase: cobJ.
5) Precorrin 4 => Precorrin 5. S-Adenosyl-L-methionine + Precorrin 4 <=> S-Adenosyl-L-homocysteine + Precorrin 5 (R05181, EC 2.1.1.133). Catalysed by precorrin-4/cobalt-precorrin-4 C11-methyltransferase: cbiF.
6) Precorrin 5 => Precorrin 6X. Reaction R05219. No gene is listed for this step.
7) Precorrin 6X => Precorrin 6Y. Precorrin 6Y + NADP+ <=> Precorrin 6X + NADPH + H+ (R05150, EC 1.3.1.54). Catalysed by precorrin-6A/cobalt-precorrin-6A reductase: AL518_20305.
8) Precorrin 6Y => Precorrin 8X. Reaction R05149. No gene is listed for this step.
9) Precorrin 8X <=> Hydrogenobyrinate (R05177, EC 5.4.99.61). Catalysed by precorrin-8X/cobalt-precorrin-8 methylmutase: AL518_00005.
10) Hydrogenobyrinate => Hydrogenobyrinate a,c diamide. Hydrogenobyrinate + 2 L-Glutamine + 2 ATP + 2 H2O <=> Hydrogenobyrinate a,c diamide + 2 Orthophosphate + 2 L-Glutamate + 2 ADP (R05224, EC 6.3.5.9). Catalysed by cobyrinic acid a,c-diamide synthase: AL518_00015.
11) Hydrogenobyrinate a,c diamide => Cob(II)yrinate a,c diamide. Reaction R05227. No gene is listed for this step.

## Further reactions
  Coproporphyrin III => Fe-coproporphyrin III. Fe-coproporphyrin III + 2 H+ <=> Coproporphyrin III + Fe2+ (R11329, EC 4.99.1.9). Catalysed by protoporphyrin/coproporphyrin ferrochelatase: AL518_10280.
  Cob(I)yrinate a,c diamide => Adenosyl cobyrinate a,c diamide. Cob(I)yrinate a,c diamide + ATP <=> Adenosyl cobyrinate a,c diamide + Triphosphate (R05220, EC 2.5.1.17). Catalysed by cob(I)alamin adenosyltransferase: cobO.
  Uroporphyrinogen I => Coproporphyrinogen I. Uroporphyrinogen I <=> Coproporphyrinogen I + 4 CO2 (R04972, EC 4.1.1.37). Catalysed by uroporphyrinogen decarboxylase: AL518_03300.
  Fe2+ => Fe3+. Oxygen + 4 Fe2+ + 4 H+ <=> 4 Fe3+ + 2 H2O (R00078, EC 1.16.3.1). Catalysed by bacterioferritin: AL518_06235.
  Heme => Heme O. Heme + H2O + trans,trans-Farnesyl diphosphate <=> Heme O + Diphosphate (R07411, EC 2.5.1.141). Catalysed by heme o synthase: AL518_10000.
  Cob(I)alamin => Cobamide coenzyme. ATP + Cob(I)alamin <=> Triphosphate + Cobamide coenzyme (R01492, EC 2.5.1.17). Catalysed by cob(I)alamin adenosyltransferase: cobO.
  L-Threonine => L-Threonine O-3-phosphate. L-Threonine + ATP <=> L-Threonine O-3-phosphate + ADP (R06531, EC 2.7.1.177). Catalysed by L-threonine kinase: AL518_16430.
  L-Threonine O-3-phosphate => D-1-Aminopropan-2-ol O-phosphate. L-Threonine O-3-phosphate <=> D-1-Aminopropan-2-ol O-phosphate + CO2 (R06530, EC 4.1.1.81). Catalysed by threonine-phosphate decarboxylase: AL518_00020.
  Cobinamide => Adenosyl cobinamide. ATP + Cobinamide <=> Triphosphate + Adenosyl cobinamide (R07268, EC 2.5.1.17). Catalysed by cob(I)alamin adenosyltransferase: cobO.

## Compounds on the reference map, across all species
L-Glutamate; Heme; Glycine; L-Threonine; Cobamide coenzyme; 5-Aminolevulinate; Bilirubin; Biliverdin; Cytochrome c; Cob(II)alamin; Siroheme; Cob(I)alamin; Porphobilinogen; Aquacob(III)alamin; Hydroxymethylbilane; Uroporphyrinogen III; Protoporphyrinogen IX; Hemoglobin; Chlorophyllide; Protoporphyrin; Precorrin 2; Uroporphyrin III; 4,5-Dioxopentanoate; Cyanocobalamin; Protochlorophyllide; L-Glutamyl-tRNA(Glu); Transferrin[Fe(II)]2; Dimethylbenzimidazole; Transferrin[Fe(III)]2; (R)-1-Aminopropan-2-ol; Coproporphyrinogen III; Aminoimidazole ribotide; Magnesium protoporphyrin; (S)-4-Amino-5-oxopentanoate; D-1-Aminopropan-2-ol O-phosphate; Magnesium protoporphyrin monomethyl ester; N1-(5-Phospho-alpha-D-ribosyl)-5,6-dimethylbenzimidazole; Chlorophyll a; Chlorophyll b; Uroporphyrinogen I; Uroporphyrin I; Coproporphyrinogen I; Coproporphyrin I; Coproporphyrin III; Precorrin 3A; Cobyrinate; Cobinamide; alpha-Ribazole; Coenzyme F430; Sirohydrochlorin; Apoferritin; Apotransferrin; Oxyhemoglobin; Myoglobin; Cytochrome a; Catalase; Peroxidase; (3Z)-Phycocyanobilin; Bilirubin beta-diglucuronide; L-Urobilinogen; I-Urobilinogen; D-Urobilinogen; L-Urobilin; Urobilin; D-Urobilin; Pheophytin a; Bacteriopheophytin; (3Z)-Phycoerythrobilin; (3Z)-Phytochromobilin; Precorrin 6Y; Precorrin 6X; Hydrogenobyrinate; Precorrin 3B; Precorrin 4; Precorrin 8X; Precorrin 5; Hydrogenobyrinate a,c diamide; Cob(II)yrinate a,c diamide; Cob(I)yrinate a,c diamide; Adenosyl cobyrinate a,c diamide; Adenosyl cobyrinate hexaamide; Adenosyl cobinamide; Adenosyl cobinamide phosphate; Adenosine-GDP-cobinamide; Bacteriochlorophyll a; Bacteriochlorophyll b; Cobalt-sirohydrochlorin; Cobalt-precorrin 4; Cobalt-precorrin 6; Cobalt-dihydro-precorrin 6; Cobalt-precorrin 8; 15,16-Dihydrobiliverdin; 13(1)-Hydroxy-magnesium-protoporphyrin IX 13-monomethyl ester; 13(1)-Oxo-magnesium-protoporphyrin IX 13-monomethyl ester; Divinylprotochlorophyllide; Divinyl chlorophyllide a; Divinylchlorophyll a; Zn-Bacteriochlorophyll a; L-Threonine O-3-phosphate; Fe2+; Fe3+; Heme A; Heme O; Cobalt-precorrin 5A; Cobalt-precorrin 5B; Cobalt-precorrin 7; 7(1)-Hydroxychlorophyllide a; Chlorophyllide b; Cobalt-factor III; Pheophorbide a; Red chlorophyll catabolite; Pyropheophorbide a; Primary fluorescent chlorophyll catabolite; 7(1)-Hydroxychlorophyll a; 3-Vinylbacteriochlorophyllide a; 3-Hydroxyethylbacteriochlorophyllide a; 3-Hydroxyethylchlorophyllide a; Bacteriochlorophyllide a; Bacteriochlorophyllide b; 8-Ethyl-12-methyl-3-vinylbacteriochlorophyllide d; Bacteriochlorophyllide d; Bacteriochlorophyllide c; Bacteriochlorophyll d; Bacteriochlorophyll c; Ferritin; 5-Oxo-delta-bilirubin; Geranylgeranyl bacteriochlorophyllide a; Fe-coproporphyrin III; 8,12-Diethyl-3-vinylbacteriochlorophyllide d; 12-Ethyl-8-propyl-3-vinylbacteriochlorophyllide d; 12-Ethyl-8-isobutyl-3-vinylbacteriochlorophyllide d; 8-Ethyl-12-methylbacteriochlorophyllide d; 8,12-Diethylbacteriochlorophyllide d; 12-Ethyl-8-propylbacteriochlorophyllide d; 12-Ethyl-8-isobutylbacteriochlorophyllide d; Geranylgeranyl bacteriochlorophyllide b; Nickel-sirohydrochlorin; Nickel-sirohydrochlorin a,c-diamide; 15,17(3)-Seco-F430-17(3)-acid; Bacteriochlorophyllide e; Biliverdin-IX-delta; Biliverdin-IX-beta; 5-Hydroxybenzimidazole; 12,18-Didecarboxysiroheme; Dihydro-heme d1; Heme d1; 5-Methoxybenzimidazole; 5-Methoxy-6-methylbenzimidazole

## Modules complete in this genome
  Heme biosynthesis, plants and bacteria, glutamate => heme (M00121)
  Cobalamin biosynthesis, cobyrinate a,c-diamide => cobalamin (M00122)
  Siroheme biosynthesis, glutamyl-tRNA => siroheme (M00846)

## Related pathways
  Purine metabolism; Alanine, aspartate and glutamate metabolism; Glycine, serine and threonine metabolism; Riboflavin metabolism
